Tetrahydrofolate biosynthesis in Senegalia massiliensis

Class: Cofactor biosynthesis. Proteins placed by automatic annotation (unreviewed entries).

Sub-pathway: 5,6,7,8-tetrahydrofolate from 7,8-dihydrofolate
Step 1 of 1: dihydrofolate reductase (EC 1.5.1.3). Genes: D3Z33_02370 (A0A845QV80)
  (6S)-5,6,7,8-tetrahydrofolate + NADP(+) = 7,8-dihydrofolate + NADPH + H(+) [RHEA:15009]
